Cellular respiration > oxidative phosphorylation > cytochrome c oxidase complex > plant-specific components > component Cox-X4
Oryza sativa Japonica Group, MapMan bin assignment (MapMan store resource 541)

Identifier: 2.4.5.2.3
Parent bin: Cellular respiration > oxidative phosphorylation > cytochrome c oxidase complex > plant-specific components

Genes assigned to this bin (2):
- LOC4328391 (uncharacterized LOC4328391)
- LOC4344110 (uncharacterized LOC4344110)
